Pathway: Biosynthesis of unsaturated fatty acids - Pseudarthrobacter defluvii
KEGG pathway pdel01040
Organism: Pseudarthrobacter defluvii (Prokaryotes > Bacteria > Actinomycetota > Pseudarthrobacter)
Projected from a reference pathway through KEGG orthologs, so not all of it need apply to this organism.
Only part of this genome's gene assignments is listed here.
Class: Metabolism > Lipid metabolism

[Reactions]
- (6Z,9Z,12Z,15Z,18Z,21Z)-Tetracosahexaenoyl-CoA => (2E,6Z,9Z,12Z,15Z,18Z,21Z)-Tetracosaheptaenoyl-CoA. (6Z,9Z,12Z,15Z,18Z,21Z)-Tetracosahexaenoyl-CoA + Oxygen <=> (2E,6Z,9Z,12Z,15Z,18Z,21Z)-Tetracosaheptaenoyl-CoA + Hydrogen peroxide (R07934, EC 1.3.3.6). Catalysed by acyl-CoA oxidase: JCQ34_09420.
- (6Z,9Z,12Z,15Z,18Z)-Tetracosapentaenoyl-CoA => (2E,6Z,9Z,12Z,15Z,18Z)-Tetracosahexaenoyl-CoA. (6Z,9Z,12Z,15Z,18Z)-Tetracosapentaenoyl-CoA + Oxygen <=> (2E,6Z,9Z,12Z,15Z,18Z)-Tetracosahexaenoyl-CoA + Hydrogen peroxide (R07950, EC 1.3.3.6). Catalysed by acyl-CoA oxidase: JCQ34_09420.
- Palmitoyl-CoA => Hexadecanoic acid. Palmitoyl-CoA + H2O <=> CoA + Hexadecanoic acid (R01274, EC 3.1.2.20). Catalysed by acyl-CoA thioesterase II: JCQ34_10900.
- Links Stearoyl-CoA and Oleoyl-CoA. Stearoyl-CoA + NADPH + H+ + Oxygen <=> Oleoyl-CoA + NADP+ + 2 H2O (R12048, EC 1.14.19.-). Catalysed by NADPH-dependent stearoyl-CoA 9-desaturase: JCQ34_16370.
